Organism: Pseudoduganella lurida. Proteins placed by automatic annotation (unreviewed entries).

Sub-pathway: GMP from XMP (L-Gln route)
Step 1 of 1: GMP synthase (glutamine-hydrolyzing) (EC 6.3.5.2). Genes: guaA (IP91_01577, A0A562RFW9)
  XMP + L-glutamine + ATP + H2O = GMP + L-glutamate + AMP + diphosphate + 2 H(+) [RHEA:11680]

Pathway: GMP biosynthesis (purine metabolism) in Pseudoduganella lurida.
